MapMan bin: Photosynthesis > photophosphorylation > photosystem II > photosynthetic acclimation > non-photochemical quenching (NPQ) > qH-type antenna quenching > regulatory protein (ROQH1)
Species: Manihot esculenta
Database: MapMan bin assignment (MapMan store resource 540)
Identifier: 1.1.1.5.3.2.3
Parent bin: Photosynthesis > photophosphorylation > photosystem II > photosynthetic acclimation > non-photochemical quenching (NPQ) > qH-type antenna quenching

Genes assigned to this bin (1):
- LOC110600899 (uncharacterized protein At2g34460, chloroplastic)
